Organism: Mus musculus (translated from human by orthology)
Evidence: text mining, prediction, high-throughput screens or automatic expansion of pathway diagrams; not curated as such by hand

Text-mined or predicted regulation:
Transcription factors without a cited paper, each regulates transcription of [this gene product]: Stat1 [PAZAR, DoRothEA confidence D]

Target: Or4d10
Identifier: Q7TQS1